Galactose metabolism in Exiguobacterium antarcticum (strain B7)
Subsystem of Path2Models BMID000000142685, a genome-scale metabolic model of Exiguobacterium antarcticum (strain B7). It holds 24 reactions and 14 genes.
The model assigns no subsystems; reactions are grouped by the KEGG pathway of their KEGG reaction, so a group may be only a fragment of its pathway. Arrows are two-way because the pipeline did not curate directions.

- alpha-D-glucose 6-phosphate(2-) ⇌ alpha-D-glucose 1-phosphate(2-) in the intracellular. alpha-D-Glucose 1-phosphate 1,6-phosphomutase (EC 5.4.2.10, 5.4.2.2, 5.4.2.5, 5.4.2.6, 5.4.2.8), encoded by Eab7_0647.
- H(+) + diphosphate(3-) + UDP-D-glucose(2-) ⇌ H(+) + UTP (3-) + alpha-D-glucose 1-phosphate(2-) in the intracellular. UTP:alpha-D-glucose-1-phosphate uridylyltransferase (EC 2.7.7.9), encoded by Eab7_2428 or Eab7_2442.
- alpha-D-galactose 1-phosphate(2-) + UDP-D-glucose(2-) ⇌ alpha-D-glucose 1-phosphate(2-) + UDP-alpha-D-galactose in the intracellular. UDP-glucose:alpha-D-galactose-1-phosphate uridylyltransferase (EC 2.7.7.12), encoded by Eab7_0354.
- UDP-D-glucose(2-) ⇌ UDP-alpha-D-galactose in the intracellular. UDP-glucose 4-epimerase (EC 5.1.3.2), encoded by Eab7_0353.
- H(+) + diphosphate(3-) + UDP-alpha-D-galactose ⇌ H(+) + UTP (3-) + alpha-D-galactose 1-phosphate(2-) in the intracellular. UTP:alpha-D-galactose-1-phosphate uridylyltransferase (EC 2.7.7.10), encoded by Eab7_0354.
- H(+) + alpha-D-galactose 1-phosphate(2-) + ADP ⇌ ATP + D-galactopyranose in the intracellular. ATP:D-galactose 1-phosphotransferase (EC 2.7.1.6), encoded by Eab7_0352.
- raffinose + D-galactopyranose ⇌ stachyose + H2O in the intracellular. R03634 (EC 3.2.1.22), encoded by Eab7_0351.
- stachyose + H2O ⇌ beta-D-fructofuranose + manninotriose in the intracellular. Stachyose fructohydrolase (EC 3.2.1.26), encoded by Eab7_0680.
- melibiose + D-galactopyranose ⇌ manninotriose + H2O in the intracellular. R05549 (EC 3.2.1.22), encoded by Eab7_0351.
- sucrose + H2O ⇌ beta-D-fructofuranose + D-glucopyranose in the intracellular. sucrose glucohydrolase (EC 3.2.1.10, 3.2.1.20, 3.2.1.26, 3.2.1.48), encoded by Eab7_0249 or Eab7_1592 or Eab7_2380.
- H2O + raffinose ⇌ melibiose + beta-D-fructofuranose in the intracellular. Raffinose fructohydrolase (EC 3.2.1.26), encoded by Eab7_0680.
- melibiose + H2O ⇌ D-glucopyranose + D-galactopyranose in the intracellular. melibiose galactohydrolase (EC 3.2.1.20, 3.2.1.22), encoded by Eab7_0351.
- H2O + raffinose ⇌ sucrose + D-galactopyranose in the intracellular. Raffinose galactohydrolase (EC 3.2.1.22), encoded by Eab7_0351.
- H2O + 3-beta-D-galactosyl-sn-glycerol ⇌ alditol + D-galactopyranose in the intracellular. Galactosylglycerol galactohydrolase (EC 3.2.1.22), encoded by Eab7_0351.
- H2O + Epimelibiose ⇌ D-mannopyranose + D-galactopyranose in the intracellular. Epimelibiose galactohydrolase (EC 3.2.1.22), encoded by Eab7_0351.
- H2O + 1-O-β-D-glucopyranosyl-D-mannitol ⇌ D-glucitol + D-galactopyranose in the intracellular. Melibiitol galactohydrolase (EC 3.2.1.22), encoded by Eab7_0351.
- H2O + alpha-D-galactosyl-(1->3)-1D-myo-inositol ⇌ myo-inositol + D-galactopyranose in the intracellular. 3-O-alpha-D-Galactosyl-1D-myo-inositol galactohydrolase (EC 3.2.1.22), encoded by Eab7_0351.
- H2O + galactan ⇌ galactan + D-galactopyranose in the intracellular. Galactan galactohydrolase (EC 3.2.1.23), encoded by Eab7_0350.
- 2 H(+) + D-tagatose 1,6-bisphosphate + UDP ⇌ UTP (3-) + D-tagatofuranose 6-phosphate(2-) in the intracellular. UTP:D-Tagatose 6-phosphate 1-phosphotransferase (EC 2.7.1.11), encoded by Eab7_2058.
- H(+) + D-tagatose 1,6-bisphosphate + ADP ⇌ ATP + D-tagatofuranose 6-phosphate(2-) in the intracellular. ATP:D-tagatose-6-phosphate 1-phosphotransferase (EC 2.7.1.11, 2.7.1.144, 2.7.1.145, 2.7.1.56), encoded by Eab7_2058.
- 2 H(+) + D-tagatose 1,6-bisphosphate + CDP ⇌ CTP(3-) + D-tagatofuranose 6-phosphate(2-) in the intracellular. CTP:D-Tagatose 6-phosphate 1-phosphotransferase (EC 2.7.1.11), encoded by Eab7_2058.
- 2 H(+) + D-tagatose 1,6-bisphosphate + IDP ⇌ ITP(3-) + D-tagatofuranose 6-phosphate(2-) in the intracellular. ITP:D-Tagatose 6-phosphate 1-phosphotransferase (EC 2.7.1.11), encoded by Eab7_2058.
- H(+) + alpha-D-glucose 6-phosphate(2-) + ADP ⇌ ATP + alpha-D-glucose in the intracellular. ATP:alpha-D-glucose 6-phosphotransferase (EC 2.7.1.1, 2.7.1.2), encoded by Eab7_0843.
- H2O + alpha-D-glucose 6-phosphate(2-) ⇌ phosphate + alpha-D-glucose in the intracellular. alpha-D-Glucose 6-phosphate phosphohydrolase (EC 3.1.3.9), encoded by Eab7_0843.

Genes: Eab7_0647, Eab7_0843, Eab7_2428, Eab7_2442, Eab7_0351, Eab7_2058, Eab7_0680, Eab7_0249, Eab7_1592, Eab7_2380, Eab7_0353, Eab7_0354, Eab7_0352, Eab7_0350